C5-Branched dibasic acid metabolism - Bartonella heixiaziensis
KEGG pathway bhx00660
Organism: Bartonella heixiaziensis (Prokaryotes > Bacteria > Alphaproteobacteria > Bartonella)
Derived from the reference map by orthology, which does not show that the pathway is active here.
Only part of this genome's gene assignments is listed here.
Class: Metabolism > Carbohydrate metabolism

## Reactions
Itaconate <=> Itaconyl-CoA. ATP + Itaconate + CoA <=> ADP + Orthophosphate + Itaconyl-CoA (R02404, EC 6.2.1.5). Catalysed by succinyl-CoA synthetase alpha subunit: sucD (ACRPOS_008490); succinyl-CoA synthetase beta subunit: sucC (ACRPOS_008495).
